A KEGG organism pathway
Organism: Corynebacterium felinum (Prokaryotes > Bacteria > Actinomycetota > Corynebacterium)
Genes are placed on KEGG's reference pathway by orthology. The organism may not use every step.

## Reactions
  L-Tyrosine <=> 3-(4-Hydroxyphenyl)pyruvate. L-Tyrosine + 2-Oxoglutarate <=> 3-(4-Hydroxyphenyl)pyruvate + L-Glutamate (R00734, EC 2.6.1.9). Catalysed by histidinol-phosphate aminotransferase: pat (CFELI_00765), hisC (CFELI_09080), cobD (CFELI_10040).
  Prephenate => 3-(4-Hydroxyphenyl)pyruvate. Prephenate + NAD+ <=> 3-(4-Hydroxyphenyl)pyruvate + CO2 + NADH + H+ (R01728, EC 1.3.1.12). Catalysed by prephenate dehydrogenase: CFELI_00795.

Name of this pathway: Novobiocin biosynthesis - Corynebacterium felinum
KEGG pathway cfeu00401
Class: Metabolism > Biosynthesis of other secondary metabolites
